Organism: Thellungiella parvula
Source: PlantRegMap
Method: promoter scan with the factor's binding motif, no further support

Genes with the motif in their promoter (143):
Tp1g01440, Tp1g01860, Tp1g02260, Tp1g05250, Tp1g06370, Tp1g07740, Tp1g08000, Tp1g08640, Tp1g08970, Tp1g10050, Tp1g10840, Tp1g11390, Tp1g12460, Tp1g14860, Tp1g14940, Tp1g14950, Tp1g16630, Tp1g17500, Tp1g17590, Tp1g20070, Tp1g20450, Tp1g23230, Tp1g26240, Tp1g31140, Tp1g34360,
Tp1g35170, Tp1g35310, Tp1g36740, Tp1g40380, Tp1g40790, Tp1g40840, Tp1g41290, Tp1g41560, Tp2g08020, Tp2g10060, Tp2g11300, Tp2g12530, Tp2g12540, Tp2g12640, Tp2g18590, Tp2g19290, Tp2g19650, Tp2g20760, Tp2g21620, Tp2g23700, Tp2g25270, Tp2g28290, Tp2g29450, Tp2g29490, Tp2g30620,
Tp3g03320, Tp3g05470, Tp3g06780, Tp3g08760, Tp3g11440, Tp3g15540, Tp3g15590, Tp3g18970, Tp3g19650, Tp3g21060, Tp3g23210, Tp3g31270, Tp4g01300, Tp4g09870, Tp4g12760, Tp4g14780, Tp4g19180, Tp4g19560, Tp4g20550, Tp4g21120, Tp4g22330, Tp4g23170, Tp4g26740, Tp4g27070, Tp4g27860,
Tp5g02440, Tp5g02450, Tp5g03360, Tp5g04420, Tp5g05020, Tp5g05640, Tp5g10920, Tp5g12610, Tp5g13930, Tp5g17130, Tp5g21070, Tp5g21490, Tp5g24060, Tp5g26600, Tp5g28200, Tp5g29110, Tp5g29610, Tp5g31780, Tp5g31870, Tp5g31880, Tp5g32580, Tp5g34900, Tp5g35800, Tp6g00630, Tp6g07110,
Tp6g07420, Tp6g07750, Tp6g09480, Tp6g09500, Tp6g13720, Tp6g15200, Tp6g18170, Tp6g18640, Tp6g24930, Tp6g26980, Tp6g31980, Tp6g33160, Tp6g33260, Tp6g36880, Tp6g37660, Tp6g39070, Tp6g41120, Tp7g03000, Tp7g05510, Tp7g11290, Tp7g11990, Tp7g12840, Tp7g13290, Tp7g14550, Tp7g14570,
Tp7g16280, Tp7g16620, Tp7g16630, Tp7g17290, Tp7g18180, Tp7g22870, Tp7g22880, Tp7g23050, Tp7g23090, Tp7g23110, Tp7g24020, Tp7g24890, Tp7g25440, Tp7g27700, Tp7g29550, Tp7g29990, Tp7g35020, Tp7g35580

Regulon: Tp4g16280 targets
